Vesicle trafficking > endocytic trafficking > endocytic recycling > regulatory protein (EHD)
Cucumis sativus L., MapMan bin assignment (PLAZA 5.0)

Identifier: 22.4.4.1
Parent bin: Vesicle trafficking > endocytic trafficking > endocytic recycling

Genes assigned to this bin (2):
- CsaV3_1G045850
- CsaV3_3G004820
